Organism: Physcomitrium patens
Source: MapMan bin assignment (MapMan store resource 542)

Helicase (1):
pp3c22_7840v3.1

Exoribonuclease (1):
pp3c27_5050v3.1

Methyltransferase (1):
pp3c15_22340v3.1

Endoribonuclease (1):
pp3c14_13400v3.1

Endoribonuclease (1):
pp3c15_25010v3.1

Factor (1):
pp3c3_28000v3.1

Factor (1):
pp3c12_16410v3.1

Exoribonuclease (1):
pp3c14_20610v3.1

MapMan bin: Protein biosynthesis > organelle machinery > plastidial ribosome biogenesis > rRNA maturation
Identifier: 17.6.2.1
Parent bin: Protein biosynthesis > organelle machinery > plastidial ribosome biogenesis
Child terms with annotated genes: Protein biosynthesis > organelle machinery > plastidial ribosome biogenesis > rRNA maturation > 23S-rRNA maturation helicase (RH39) (1); Protein biosynthesis > organelle machinery > plastidial ribosome biogenesis > rRNA maturation > exoribonuclease (ERIL) (1); Protein biosynthesis > organelle machinery > plastidial ribosome biogenesis > rRNA maturation > 16S-rRNA methyltransferase (CMAL) (1); Protein biosynthesis > organelle machinery > plastidial ribosome biogenesis > rRNA maturation > endoribonuclease (RNC3/4) (1); Protein biosynthesis > organelle machinery > plastidial ribosome biogenesis > rRNA maturation > endoribonuclease (YbeY) (1); Protein biosynthesis > organelle machinery > plastidial ribosome biogenesis > rRNA maturation > 16S-rRNA maturation factor (RAP) (1); Protein biosynthesis > organelle machinery > plastidial ribosome biogenesis > rRNA maturation > 16S-rRNA maturation factor (RBF1) (1); Protein biosynthesis > organelle machinery > plastidial ribosome biogenesis > rRNA maturation > exoribonuclease (RNase R) (1)
